Chorismate biosynthesis in Candidatus Phycosocius bacilliformis

Class: Metabolic intermediate biosynthesis. Proteins placed by automatic annotation (unreviewed entries).

Sub-pathway: chorismate from D-erythrose 4-phosphate and phosphoenolpyruvate
Step 2 of 7: 3-dehydroquinate synthase (EC 4.2.3.4). Genes: aroB (PbB2_01395, A0A2P2E9I1)
  7-phospho-2-dehydro-3-deoxy-D-arabino-heptonate = 3-dehydroquinate + phosphate [RHEA:21968]
Step 3 of 7: 3-dehydroquinate dehydratase (EC 4.2.1.10). Genes: aroQ (PbB2_00971, A0A2P2E8A6)
  3-dehydroquinate = 3-dehydroshikimate + H2O [RHEA:21096]
Step 4 of 7: shikimate dehydrogenase (NADP(+)) (EC 1.1.1.25). Genes: aroE (PbB2_00657, A0A2P2E7I0)
  shikimate + NADP(+) = 3-dehydroshikimate + NADPH + H(+) [RHEA:17737]
Step 5 of 7: shikimate kinase (EC 2.7.1.71). Genes: aroK_1 (PbB2_01396, A0A2P2E9H8)
  shikimate + ATP = 3-phosphoshikimate + ADP + H(+) [RHEA:13121]
Step 6 of 7: 3-phosphoshikimate 1-carboxyvinyltransferase (EC 2.5.1.19). Genes: aroA (PbB2_01576, A0A2P2EA18)
  3-phosphoshikimate + phosphoenolpyruvate = 5-O-(1-carboxyvinyl)-3-phosphoshikimate + phosphate [RHEA:21256]
Step 7 of 7: chorismate synthase (EC 4.2.3.5). Genes: aroC (PbB2_02522, A0A2P2ECR8)
  5-O-(1-carboxyvinyl)-3-phosphoshikimate = chorismate + phosphate [RHEA:21020]
